A KEGG organism pathway
Organism: Virgibacillus salidurans (Prokaryotes > Bacteria > Bacilli > Virgibacillus)
Derived from the reference map by orthology, which does not show that the pathway is active here.

Reactions
* L-Tyrosine <=> 3-(4-Hydroxyphenyl)pyruvate. L-Tyrosine + 2-Oxoglutarate <=> 3-(4-Hydroxyphenyl)pyruvate + L-Glutamate (R00734, EC 2.6.1.1, 2.6.1.9). Catalysed by aspartate aminotransferase: KFZ58_09585; histidinol-phosphate aminotransferase: KFZ58_02960, hisC (KFZ58_09685).
* L-Tyrosine => 3-(4-Hydroxyphenyl)pyruvate. L-Tyrosine + H2O + Oxygen <=> 3-(4-Hydroxyphenyl)pyruvate + Ammonia + Hydrogen peroxide (R00729, EC 1.4.3.2). Catalysed by L-amino-acid oxidase: KFZ58_18250.
* 4-Hydroxyphenylacetate => 3,4-Dihydroxyphenylacetate. 4-Hydroxyphenylacetate + Oxygen + NADH + H+ <=> 3,4-Dihydroxyphenylacetate + NAD+ + H2O (R02698, EC 1.14.14.9). Catalysed by FAD reductase [NAD(P)H]: KFZ58_18400.
* Succinate semialdehyde => Succinate. Succinate semialdehyde + NAD+ + H2O <=> Succinate + NADH + H+ (R00713, EC 1.2.1.16). Catalysed by succinate-semialdehyde dehydrogenase / glutarate-semialdehyde dehydrogenase: KFZ58_05095, KFZ58_06235.
* Succinate semialdehyde => Succinate. Succinate semialdehyde + NADP+ + H2O <=> Succinate + NADPH + H+ (R00714, EC 1.2.1.16, 1.2.1.79). Catalysed by succinate-semialdehyde dehydrogenase / glutarate-semialdehyde dehydrogenase: KFZ58_05095, KFZ58_06235.
* 3-Hydroxyphenylacetate => 3,4-Dihydroxyphenylacetate. 3-Hydroxyphenylacetate + Oxygen + NADH + H+ <=> 3,4-Dihydroxyphenylacetate + NAD+ + H2O (R03299, EC 1.14.14.9). Catalysed by FAD reductase [NAD(P)H]: KFZ58_18400.
* 3,4-Dihydroxyphenylethyleneglycol <=> 3,4-Dihydroxymandelaldehyde. 3,4-Dihydroxyphenylethyleneglycol + NAD+ <=> 3,4-Dihydroxymandelaldehyde + NADH + H+ (R04880, EC 1.1.1.1). Catalysed by alcohol dehydrogenase: KFZ58_03980; S-(hydroxymethyl)glutathione dehydrogenase / alcohol dehydrogenase: KFZ58_02290.

The pathway described above: Tyrosine metabolism - Virgibacillus salidurans
KEGG pathway vik00350
Class: Metabolism > Amino acid metabolism
